Organism: Capsicum annuum
Source: MapMan bin assignment (PLAZA 5.0)

Genes assigned to this bin (3):
- CAN.G588.93
- CAN.G160.27
- CAN.G588.92

MapMan bin: Protein biosynthesis > organelle machinery > translation initiation > initiation factor (IF-3)
Identifier: 17.7.3.4
Parent bin: Protein biosynthesis > organelle machinery > translation initiation
